A KEGG organism pathway
Organism: Borrelia lusitaniae (Prokaryotes > Bacteria > Spirochaetota > Borreliella)
The steps and any description are KEGG's general ones. This genome's genes are matched to them by orthology.

Reactions:
  Cys-Gly => Glycine + L-Cysteine. Cys-Gly + H2O <=> L-Cysteine + Glycine (R00899, EC 3.4.13.-). Catalysed by dipeptidase D: pepD (QIA24_03735).
  R-S-Cysteinylglycine => S-Substituted L-cysteine + Glycine. R-S-Cysteinylglycine + H2O <=> S-Substituted L-cysteine + Glycine (R04951, EC 3.4.13.-). Catalysed by dipeptidase D: pepD.
  NADP+ => NADPH. 6-Phospho-D-gluconate + NADP+ <=> D-Ribulose 5-phosphate + CO2 + NADPH + H+ (R01528, EC 1.1.1.44). Catalysed by 6-phosphogluconate dehydrogenase: gnd (QIA24_03495).
  NADP+ => NADPH. beta-D-Glucose 6-phosphate + NADP+ <=> D-Glucono-1,5-lactone 6-phosphate + NADPH + H+ (R02736, EC 1.1.1.363, 1.1.1.49). Catalysed by glucose-6-phosphate 1-dehydrogenase: zwf (QIA24_03910).

The pathway described above: Glutathione metabolism - Borrelia lusitaniae
KEGG pathway blus00480
Class: Metabolism > Metabolism of other amino acids
